EMBL GEMs Kytococcus aerolatus DSM 22179: Cofactor and Prosthetic Group Biosynthesis
Organism: Kytococcus aerolatus DSM 22179
90 reactions and 75 genes.
The model file names no subsystems; reactions are grouped by the subsystem or pathway that their identifiers have in BiGG, VMH, KEGG or MetaCyc, so a group may be only a fragment of its pathway.

1. 4-aminobenzoate synthase, EC 4.1.3.38
   4-amino-4-deoxychorismate => 4-Aminobenzoate + H+ + Pyruvate  (cytosol)
   Genes: WP_088817086.1 or WP_088817300.1

2. Dihydropteroate synthase, EC 2.5.1.15
   4-Aminobenzoate + 6-hydroxymethyl-dihydropterin pyrophosphate => Dihydropteroate + Diphosphate  (cytosol)
   Genes: WP_088819205.1

3. Dihydrofolate synthase, EC 6.3.2.17
   ATP + Dihydropteroate + L-Glutamate => ADP + 7,8-Dihydrofolate + H+ + Phosphate  (cytosol)
   Genes: WP_088818530.1

4. Dihydrofolate reductase, EC 1.5.1.3
   7,8-Dihydrofolate + H+ + NADPH <=> NADP+ + 5,6,7,8-Tetrahydrofolate  (cytosol)
   Genes: WP_088818545.1

5. 1-deoxy-D-xylulose 5-phosphate synthase, EC 2.2.1.7
   Glyceraldehyde 3-phosphate + H+ + Pyruvate => CO2 + 1-deoxy-D-xylulose 5-phosphate  (cytosol)
   Genes: WP_088817319.1

6. 1-deoxy-D-xylulose reductoisomerase, EC 1.1.1.267
   1-deoxy-D-xylulose 5-phosphate + H+ + NADPH => 2-C-methyl-D-erythritol 4-phosphate + NADP+  (cytosol)
   Genes: WP_088818695.1

7. 2-C-methyl-D-erythritol 4-phosphate cytidylyltransferase, EC 2.7.7.60
   2-C-methyl-D-erythritol 4-phosphate + CTP + H+ => 4-(cytidine 5'-diphospho)-2-C-methyl-D-erythritol + Diphosphate  (cytosol)
   Genes: WP_088819029.1

8. 4-(cytidine 5'-diphospho)-2-C-methyl-D-erythritol kinase, EC 2.7.1.148
   4-(cytidine 5'-diphospho)-2-C-methyl-D-erythritol + ATP => 2-phospho-4-(cytidine 5'-diphospho)-2-C-methyl-D-erythritol + ADP + H+  (cytosol)
   Genes: WP_088819066.1

9. 2-C-methyl-D-erythritol 2,4-cyclodiphosphate synthase, EC 4.6.1.12
   2-phospho-4-(cytidine 5'-diphospho)-2-C-methyl-D-erythritol => 2-C-methyl-D-erythritol 2,4-cyclodiphosphate + CMP  (cytosol)
   Genes: WP_088819028.1

10. 2C-methyl-D-erythritol 2,4 cyclodiphosphate dehydratase
   2-C-methyl-D-erythritol 2,4-cyclodiphosphate + NADH => 1-hydroxy-2-methyl-2-(E)-butenyl 4-diphosphate + H2O + NAD+  (cytosol)
   Genes: WP_088818697.1

11. 1-hydroxy-2-methyl-2-(E)-butenyl 4-diphosphate reductase (dmpp), EC 1.17.1.2
   H+ + 1-hydroxy-2-methyl-2-(E)-butenyl 4-diphosphate + NADH => Dimethylallyl diphosphate + H2O + NAD+  (cytosol)
   Genes: WP_088817125.1 or WP_088817679.1

12. Dimethylallyltranstransferase, EC 2.5.1.1
   Dimethylallyl diphosphate + Isopentenyl diphosphate => Geranyl diphosphate + Diphosphate  (cytosol)
   Genes: WP_088817349.1 or WP_088818317.1

13. Geranyltranstransferase, EC 2.5.1.10
   Geranyl diphosphate + Isopentenyl diphosphate => Farnesyl diphosphate + Diphosphate  (cytosol)
   Genes: WP_088818317.1 or WP_088819301.1

14. Octaprenyl pyrophosphate synthase, EC 2.5.1.90
   Farnesyl diphosphate + 5 Isopentenyl diphosphate => All-trans-Octaprenyl diphosphate + 5 Diphosphate  (cytosol)
   Genes: WP_088818317.1

15. 1,4-dihydroxy-2-naphthoate octaprenyltransferase
   1,4-Dihydroxy-2-naphthoate + All-trans-Octaprenyl diphosphate => 2-Demethylmenaquinone 8 + CO2 + H+ + Diphosphate  (cytosol)
   Genes: WP_088817909.1

16. 1-hydroxy-2-methyl-2-(E)-butenyl 4-diphosphate reductase (ipdp), EC 1.17.1.2
   H+ + 1-hydroxy-2-methyl-2-(E)-butenyl 4-diphosphate + NADH => H2O + Isopentenyl diphosphate + NAD+  (cytosol)
   Genes: WP_088817125.1 or WP_088817679.1

17. Biotin synthase (ala-L producing)
   L-Cysteine + Dethiobiotin => L-Alanine + Biotin + 2 H+  (cytosol)
   Genes: WP_088818376.1

18. Biotin synthase, EC 2.8.1.6
   Dethiobiotin + 2 Sulfur <=> Biotin + Hydrogen sulfide  (cytosol)
   Genes: WP_088818376.1

19. Cyclic pyranopterin monophosphate synthase, EC 4.1.99.18
   GTP + H2O => Cyclic pyranopterin monophosphate + Diphosphate  (cytosol)
   Genes: WP_088817639.1 and WP_088817640.1

20. Molybdopterin synthase
   Cyclic pyranopterin monophosphate + Cu2+ + 2 MoaD Protein with thiocarboxylate => 5 H+ + 2 MoaD Protein with carboxylate + Molybdopterin  (cytosol)

21. Molybdopterin synthase sulfurylase
   ATP + H+ + MoaD Protein with carboxylate => MoaD Protein with bound AMP + Diphosphate  (cytosol)
   Genes: WP_088817577.1

22. MoaD sulfuration (nadh, assumed)
   IscS with bound sulfur + MoaD Protein with bound AMP + NADH => AMP + IscS sulfur acceptor protein + MoaD Protein with thiocarboxylate + NAD+  (cytosol)

23. ISC Cysteine desulfuration
   L-Cysteine + IscS sulfur acceptor protein => L-Alanine + IscS with bound sulfur  (cytosol)
   Genes: WP_088818847.1

24. Molybdopterin adenylyltransferase, EC 2.7.7.75
   ATP + H+ + Molybdopterin => Adenylated molybdopterin + Diphosphate  (cytosol)
   Genes: WP_088818303.1

25. Bis-molybdenum cofactor synthase
   Molybdenum cofactor + Adenylated molybdopterin => AMP + Bis-molybdenum cofactor + Cu2+  (cytosol)
   Genes: WP_088817638.1

26. Bis-molybdopterin guanine dinucleotide synthase (single GDP)
   Bis-molybdenum cofactor + GTP + H+ => Bis-molybdopterin mono-guanine dinucleotide + Diphosphate  (cytosol)

27. Bis-molybdopterin guanine dinucleotide synthase
   Bis-molybdopterin mono-guanine dinucleotide + GTP + H+ => Bis-molybdopterin guanine dinucleotide + Diphosphate  (cytosol)

28. Molybdenum cofactor synthase
   2 H+ + Molybdate + Adenylated molybdopterin => AMP + Cu2+ + H2O + Molybdenum cofactor  (cytosol)
   Genes: WP_088817638.1

29. 3,4-Dihydroxy-2-butanone-4-phosphate synthase, EC 4.1.99.12
   D-Ribulose 5-phosphate => 3,4-dihydroxy-2-butanone 4-phosphate + Formate + H+  (cytosol)
   Genes: WP_088818043.1

30. Riboflavin synthase, EC 2.5.1.78
   4-(1-D-Ribitylamino)-5-aminouracil + 3,4-dihydroxy-2-butanone 4-phosphate => 6,7-Dimethyl-8-(1-D-ribityl)lumazine + 2 H2O + Phosphate  (cytosol)
   Genes: WP_088818042.1 and WP_088818044.1

31. Riboflavin synthase, EC 2.5.1.9
   2 6,7-Dimethyl-8-(1-D-ribityl)lumazine => 4-(1-D-Ribitylamino)-5-aminouracil + Riboflavin  (cytosol)
   Genes: WP_088818042.1 and WP_088818044.1

32. Riboflavin kinase, EC 2.7.1.26
   ATP + Riboflavin => ADP + FMN + H+  (cytosol)
   Genes: WP_088817214.1 or WP_088818870.1

33. FMN adenylyltransferase, EC 2.7.7.2
   ATP + FMN + H+ => FAD + Diphosphate  (cytosol)
   Genes: WP_088818870.1

34. FMN reductase, EC 1.5.1.42
   FMN + H+ + NADH => Reduced FMN + NAD+  (cytosol)
   Genes: WP_088817991.1 or WP_088818194.1 or WP_088818936.1

35. FMN reductase, EC 1.5.1.39
   FMN + H+ + NADPH => Reduced FMN + NADP+  (cytosol)
   Genes: WP_088817991.1 or WP_088818936.1

36. 2,3-dihydroxybenzoylserine hydrolase
   2,3-dihydroxybenzoylserine + H2O => 2,3-Dihydroxybenzoate + L-Serine  (cytosol)

37. 2,3-dihydroxybenzoate adenylate synthase, EC 2.7.7.58
   2,3-Dihydroxybenzoate + ATP => (2,3-Dihydroxybenzoyl)adenylate + Diphosphate  (cytosol)

38. Enterochelin synthase
   3 (2,3-Dihydroxybenzoyl)adenylate + 3 L-seryl-AMP => 6 AMP + Enterochelin + 6 H+  (cytosol)
   Genes: WP_088819244.1

39. (L-seryl)adenylate synthase
   ATP + H+ + L-Serine <=> Diphosphate + L-seryl-AMP  (cytosol)
   Genes: WP_088817646.1

40. FAD reductase, EC 1.5.1.45
   FAD + H+ + NADH => FADH2 + NAD+  (cytosol)
   Genes: WP_088817946.1

41. Glutathione oxidoreductase, EC 1.8.1.7
   Oxidized glutathione + H+ + NADPH <=> 2 Reduced glutathione + NADP+  (cytosol)
   Genes: WP_088818466.1

42. GTP cyclohydrolase I, EC 3.5.4.16
   GTP + H2O => 2-Amino-4-hydroxy-6-(erythro-1,2,3-trihydroxypropyl)dihydropteridine triphosphate + Formate + H+  (cytosol)
   Genes: WP_088819206.1

43. Dihydroneopterin triphosphate pyrophosphatase, EC 3.6.1.67
   2-Amino-4-hydroxy-6-(erythro-1,2,3-trihydroxypropyl)dihydropteridine triphosphate + H2O => Dihydroneopterin monophosphate + H+ + Diphosphate  (cytosol)
   Genes: WP_088817870.1 or WP_088817980.1 or WP_088818235.1 or WP_088818304.1 or WP_088818402.1

44. Dihydroneopterin monophosphate dephosphorylase, EC 3.6.1.-
   Dihydroneopterin monophosphate + H2O => Dihydroneopterin + Phosphate  (cytosol)
   Genes: WP_088817870.1 or WP_088818304.1 or WP_088818342.1

45. Dihydroneopterin aldolase reversible, EC 4.1.2.25
   Dihydroneopterin <=> 6-hydroxymethyl dihydropterin + Glycolaldehyde  (cytosol)

46. 6-hydroxymethyl-dihydropterin pyrophosphokinase, EC 2.7.6.3
   6-hydroxymethyl dihydropterin + ATP => 6-hydroxymethyl-dihydropterin pyrophosphate + AMP + H+  (cytosol)
   Genes: WP_088819204.1

47. GTP cyclohydrolase II (25drapp), EC 3.5.4.25
   GTP + 3 H2O => 2,5-Diamino-6-(ribosylamino)-4-(3H)-pyrimidinone 5'-phosphate + Formate + 2 H+ + Diphosphate  (cytosol)
   Genes: WP_088818043.1

48. Diaminohydroxyphosphoribosylaminopryrimidine deaminase (25drapp), EC 3.5.4.26
   2,5-Diamino-6-(ribosylamino)-4-(3H)-pyrimidinone 5'-phosphate + H+ + H2O => 5-Amino-6-(5'-phosphoribosylamino)uracil + Ammonium  (cytosol)
   Genes: WP_088818356.1

49. 5-amino-6-(5-phosphoribosylamino)uracil reductase, EC 1.1.1.193
   5-Amino-6-(5'-phosphoribosylamino)uracil + H+ + NADPH => 5-Amino-6-(5'-phosphoribitylamino)uracil + NADP+  (cytosol)
   Genes: WP_088818356.1

50. Pyrimidine phosphatase, EC 3.1.3.-
   5-Amino-6-(5'-phosphoribitylamino)uracil + H2O => 4-(1-D-Ribitylamino)-5-aminouracil + Phosphate  (cytosol)

51. GTP diphosphokinase, EC 2.7.6.5
   ATP + GTP => AMP + Guanosine 3'-diphosphate 5'-triphosphate + H+  (cytosol)
   Genes: WP_088817235.1 or WP_088817281.1

52. Guanosine 3'-diphosphate 5'-triphosphate 3'-diphosphatase, EC 3.1.7.2
   Guanosine 3'-diphosphate 5'-triphosphate + H2O => GTP + Diphosphate  (cytosol)

53. Hydroxyethylthiazole kinase, EC 2.7.1.50
   4-Methyl-5-(2-hydroxyethyl)-thiazole + ATP => 4-Methyl-5-(2-phosphoethyl)-thiazole + ADP + H+  (cytosol)
   Genes: WP_088817946.1

54. Thiamine-phosphate diphosphorylase, EC 2.5.1.3
   2-Methyl-4-amino-5-hydroxymethylpyrimidine diphosphate + 4-Methyl-5-(2-phosphoethyl)-thiazole + H+ => Diphosphate + Thiamin monophosphate  (cytosol)
   Genes: WP_088817945.1

55. Thiamine-phosphate kinase, EC 2.7.4.16
   ATP + Thiamin monophosphate => ADP + Thiamine diphosphate  (cytosol)
   Genes: WP_088818658.1

56. 2-oxoglutarate decarboxylase, EC 4.1.1.71
   2-Oxoglutarate + H+ + Thiamine diphosphate => CO2 + Succinate semialdehyde-thiamin diphosphate anion  (cytosol)
   Genes: WP_088817758.1

57. 2-succinyl-6-hydroxy-2,4-cyclohexadiene 1-carboxylate synthase
   Isochorismate + Succinate semialdehyde-thiamin diphosphate anion => 2-Succinyl-6-hydroxy-2,4-cyclohexadiene-1-carboxylate + Pyruvate + Thiamine diphosphate  (cytosol)
   Genes: WP_088817758.1

58. O-succinylbenzoate-CoA synthase, EC 4.2.1.113
   2-Succinyl-6-hydroxy-2,4-cyclohexadiene-1-carboxylate => H2O + O-Succinylbenzoate  (cytosol)
   Genes: WP_088817901.1

59. O-succinylbenzoate-CoA ligase, EC 6.2.1.26
   ATP + CoA + O-Succinylbenzoate => AMP + Diphosphate + O-Succinylbenzoyl-CoA  (cytosol)
   Genes: WP_088817905.1

60. Naphthoate synthase, EC 4.1.3.36
   O-Succinylbenzoyl-CoA => CoA + 1,4-Dihydroxy-2-naphthoate  (cytosol)
   Genes: WP_088817903.1

61. Thiamin pyrophosphatase, EC 3.6.1.15
   H2O + Thiamine diphosphate => H+ + Phosphate + Thiamin monophosphate  (cytosol)
   Genes: WP_088818372.1

62. Acidphosphatase, EC 3.1.3.2
   2 H2O + Thiamine diphosphate => H+ + 2 Phosphate + Thiamin  (cytosol)

63. Hydroxymethylpyrimidine kinase (ATP), EC 2.7.1.49
   4-Amino-5-hydroxymethyl-2-methylpyrimidine + ATP => 4-Amino-2-methyl-5-phosphomethylpyrimidine + ADP + H+  (cytosol)
   Genes: WP_088817945.1

64. Phosphomethylpyrimidine kinase, EC 2.7.4.7
   4-Amino-2-methyl-5-phosphomethylpyrimidine + ATP => 2-Methyl-4-amino-5-hydroxymethylpyrimidine diphosphate + ADP  (cytosol)
   Genes: WP_088817945.1

65. 2-Methyl-4-amino-5-hydroxymethylpyrimidine diphosphatase
   2-Methyl-4-amino-5-hydroxymethylpyrimidine diphosphate + H2O => 4-Amino-2-methyl-5-phosphomethylpyrimidine + H+ + Phosphate  (cytosol)
   Genes: WP_088818372.1

66. Isochorismate synthase, EC 5.4.4.2
   Chorismate <=> Isochorismate  (cytosol)
   Genes: WP_088817757.1

67. NAD diphosphatase, EC 3.6.1.9
   H2O + NAD+ => AMP + 2 H+ + NMN  (cytosol)
   Genes: WP_088817572.1 or WP_088818573.1

68. Nicotinamide-nucleotide amidase, EC 3.5.1.42
   H2O + NMN => Ammonium + Nicotinate D-ribonucleotide  (cytosol)

69. NAD kinase, EC 2.7.1.23
   ATP + NAD+ => ADP + H+ + NADP+  (cytosol)
   Genes: WP_088817075.1

70. NAD synthase (nh3), EC 6.3.1.5
   ATP + Deamino-NAD+ + Ammonium => AMP + H+ + NAD+ + Diphosphate  (cytosol)
   Genes: WP_088817940.1

71. Nicotinamidase, EC 3.5.1.19
   H2O + Nicotinamide => Nicotinate + Ammonium  (cytosol)
   Genes: WP_088818650.1

72. Pantothenate kinase, EC 2.7.1.33
   ATP + (R)-Pantothenate => D-4'-Phosphopantothenate + ADP + H+  (cytosol)
   Genes: WP_088819287.1

73. Phosphopantothenate-cysteine ligase, EC 6.3.2.5
   D-4'-Phosphopantothenate + CTP + L-Cysteine => N-((R)-4-Phosphopantothenoyl)-L-cysteine + CMP + H+ + Diphosphate  (cytosol)
   Genes: WP_088817105.1

74. Phosphopantothenoylcysteine decarboxylase, EC 4.1.1.36
   N-((R)-4-Phosphopantothenoyl)-L-cysteine + H+ => CO2 + Pantetheine 4'-phosphate  (cytosol)
   Genes: WP_088817105.1

75. Pantetheine-phosphate adenylyltransferase, EC 2.7.7.3
   ATP + H+ + Pantetheine 4'-phosphate => Dephospho-CoA + Diphosphate  (cytosol)
   Genes: WP_088818662.1

76. Dephospho-CoA kinase, EC 2.7.1.24
   ATP + Dephospho-CoA => ADP + CoA + H+  (cytosol)
   Genes: WP_088817126.1

77. 4-Hydroxy-L-threonine kinase, EC 2.7.1
   4-Hydroxy-L-threonine + ATP => ADP + H+ + O-Phospho-4-hydroxy-L-threonine  (cytosol)

78. 4-Hydroxy-L-threonine synthase, EC 4.2.3.1
   H2O + O-Phospho-4-hydroxy-L-threonine => 4-Hydroxy-L-threonine + Phosphate  (cytosol)
   Genes: WP_088818632.1

79. D-alanine transaminase
   D-Alanine + Pyridoxal 5'-phosphate => Pyridoxamine 5'-phosphate + Pyruvate  (cytosol)

80. Pyridoxamine 5'-phosphate oxidase, EC 1.4.3.5
   H2O + O2 + Pyridoxamine 5'-phosphate => Hydrogen peroxide + Ammonium + Pyridoxal 5'-phosphate  (cytosol)
   Genes: WP_088817892.1

81. Coproporphyrinogen oxidase (O2 required), EC 1.3.3.3
   Coproporphyrinogen III + 2 H+ + O2 => 2 CO2 + 2 H2O + Protoporphyrinogen IX  (cytosol)
   Genes: WP_088818734.1

82. Protoporphyrinogen oxidase (aerobic), EC 1.3.3.4
   1.5 O2 + Protoporphyrinogen IX => 3 H2O + Protoporphyrin  (cytosol)
   Genes: WP_088817314.1

83. Ferrochelatase, EC 4.99.1.1
   Fe2+ + Protoporphyrin => 2 H+ + Protoheme  (cytosol)
   Genes: WP_088817328.1

84. Glutamate-1-semialdehyde aminotransferase, EC 5.4.3.8
   L-Glutamate 1-semialdehyde <=> 5-Amino-4-oxopentanoate  (cytosol)
   Genes: WP_088818336.1

85. Porphobilinogen synthase, EC 4.2.1.24
   2 5-Amino-4-oxopentanoate => H+ + 2 H2O + Porphobilinogen  (cytosol)
   Genes: WP_088817916.1

86. Hydroxymethylbilane synthase, EC 4.3.1.8
   H2O + 4 Porphobilinogen => Hydroxymethylbilane + 4 Ammonium  (cytosol)
   Genes: WP_088818337.1

87. Uroporphyrinogen-III synthase, EC 4.2.1.75
   Hydroxymethylbilane => H2O + Uroporphyrinogen III  (cytosol)
   Genes: WP_088817917.1

88. Uroporphyrinogen decarboxylase (uroporphyrinogen III), EC 4.1.1.37
   4 H+ + Uroporphyrinogen III => 4 CO2 + Coproporphyrinogen III  (cytosol)
   Genes: WP_088817315.1

89. Glutamyl-tRNA reductase, EC 1.2.1.70
   L-Glutamyl-tRNA(Glu) + H+ + NADPH => L-Glutamate 1-semialdehyde + NADP+ + TRNA (Glu)  (cytosol)
   Genes: WP_088817918.1

90. Glutamyl-tRNA synthetase, EC 6.1.1.24
   ATP + L-Glutamate + TRNA (Glu) => AMP + L-Glutamyl-tRNA(Glu) + Diphosphate  (cytosol)